Protein modification > phosphorylation > TKL protein kinase superfamily > G-Lectin protein kinase families > protein kinase (SD-1)
Allium sativum, MapMan bin assignment (PLAZA 5.0)

Identifier: 18.4.1.24.1
Parent bin: Protein modification > phosphorylation > TKL protein kinase superfamily > G-Lectin protein kinase families

Genes assigned to this bin (29):
Asa0G00061, Asa0G02200, Asa2G00286, Asa2G03974, Asa2G03988, Asa2G04276, Asa2G07482, Asa3G00978, Asa4G01602, Asa5G00182, Asa5G00187, Asa5G00189, Asa6G05776, Asa7G00231, Asa7G00336, Asa7G00337, Asa7G00368, Asa7G00642, Asa7G00680, Asa7G00681, Asa7G00685, Asa7G00693, Asa7G01016, Asa7G05514, Asa7G06044,
Asa7G07510, Asa7G07542, Asa7G07543, Asa7G07588
